One subsystem of Oscillatoria_sp__PCC_6506__Oscillatoria_sp__PCC_9029_net_KBase_model (jackmeersman/ComputationalBiologyResearch), a genome-scale metabolic model of Kamptonema sp. PCC 6506: 15 reactions and 17 genes.
The model file names no subsystems; reactions are grouped by the subsystem or pathway that their identifiers have in BiGG, VMH, KEGG or MetaCyc, so a group may be only a fragment of its pathway.

reaction | equation | compartment | EC | gene rule | PMID
solanesyl-diphosphate:4-hydroxybenzoate nonaprenyltransferase | 4-Hydroxybenzoate + Solanesyl diphosphate <=> PPi + H+ + Nonaprenyl-4-hydroxybenzoate | cytosol_0 | 2.5.1.39 | kb|g.595.peg.6167 | -
L-Tyrosine:2-oxoglutarate aminotransferase | 2-Oxoglutarate + L-Tyrosine <=> L-Glutamate + p-hydroxyphenylpyruvate | cytosol_0 | 2.6.1.1, 2.6.1.5, 2.6.1.57 | ((kb|g.595.peg.360 or kb|g.595.peg.169 or kb|g.595.peg.4661 or kb|g.595.peg.369 or kb|g.595.peg.2604)) or ((kb|g.595.peg.6353)) | -
4 Hydroxyphenylpyruvate oxygen oxidoreductase hydroxylating decarboxylating | O2 + p-hydroxyphenylpyruvate <=> CO2 + Homogentisate | cytosol_0 | 1.13.11.27 | ((kb|g.595.peg.4728 or kb|g.595.peg.5411)) or ((kb|g.595.peg.4728 or kb|g.595.peg.5411)) | -
all trans octaprenyl diphosphate 4 hydroxybenzoate 3 octaprenyltransferase | 4-Hydroxybenzoate + Farnesylfarnesylgeraniol => PPi + H+ + 3-Octaprenyl-4-hydroxybenzoate | cytosol_0 | 2.5.1.-, 2.5.1.39 | kb|g.595.peg.6167 | -
3 octaprenyl 4 hydroxybenzoate carboxy lyase | H+ + 3-Octaprenyl-4-hydroxybenzoate => CO2 + 2-Octaprenylphenol | cytosol_0 | 4.1.1.- | ((kb|g.595.peg.4319)) or ((kb|g.595.peg.1619)) | -
Chorismate hydroxymutase | Chorismate <=> Isochorismate | cytosol_0 | 5.4.4.2, 5.4.99.6 | ((kb|g.595.peg.5946)) or ((kb|g.595.peg.5946)) | -
2 succinyl 5 enolpyruvyl 6 hydroxy 3 cyclohexene 1 carboxylate synthase | 2-Oxoglutarate + H+ + Isochorismate => CO2 + 2-Succinyl-5-enolpyruvyl-6-hydroxy-3-cyclohexene-1-carboxylate | cytosol_0 | 2.2.1.9 | kb|g.595.peg.5995 | -
2-succinyl-6-hydroxy-2,4-cyclohexadiene-1-carboxylate synthase | 2-Succinyl-5-enolpyruvyl-6-hydroxy-3-cyclohexene-1-carboxylate => Pyruvate + SHCHC | cytosol_0 | 4.2.99.20 | kb|g.595.peg.5318 | -
1R 6R 6 hydroxy 2 succinylcyclohexa 2 4 diene 1 carboxylate hydrolyase 2 succinylbenzoate forming | SHCHC => H2O + Succinylbenzoate | cytosol_0 | 4.2.1.113 | kb|g.595.peg.5264 | -
O-Succinylbenzoate:CoA ligase (AMP-forming) | ATP + CoA + Succinylbenzoate => PPi + AMP + H+ + Succinylbenzoyl-CoA | cytosol_0 | 6.2.1.26 | kb|g.595.peg.5574 | -
4 2 carboxyphenyl 4 oxobutanoyl CoA dehydratase cyclizing | H+ + Succinylbenzoyl-CoA => H2O + 1,4-Dihydroxy-2-naphthoyl-CoA | cytosol_0 | 4.1.3.36 | kb|g.595.peg.1283 | -
S adenosyl L methionine 3 all trans octaprenylbenzene 1 2 diol 2 O methyltransferase | 2-Octaprenyl-6-hydroxyphenol + S-Adenosyl-L-methionine => 2-Octaprenyl-6-methoxyphenol + S-Adenosyl-homocysteine + H+ | cytosol_0 | 2.1.1.222 | unknown gene | -
rxn03397_c0 | 2-Octaprenyl-6-methoxy-1,4-benzoquinone + S-Adenosyl-L-methionine => S-Adenosyl-homocysteine + H+ + 2-Octaprenyl-3-methyl-6-methoxy-1,4-benzoquinone | cytosol_0 | 2.1.1.201 | unknown gene | -
2 Octaprenyl 3 methyl 6 methoxy 1 4 benzoquinone NADPH2 oxygen oxidoreductase | H+ + O2 + NADPH + 2-Octaprenyl-3-methyl-6-methoxy-1,4-benzoquinone => 2-Octaprenyl-3-methyl-5-hydroxy-6-methoxy-1,4-benzoquinone + NADP + H2O | cytosol_0 | 1.14.13.- | unknown gene | -
3-demethylubiquinone-9 3-o-methyltransferase | 2-Octaprenyl-3-methyl-5-hydroxy-6-methoxy-1,4-benzoquinone + S-Adenosyl-L-methionine => H+ + S-Adenosyl-homocysteine + Ubiquinone-8 | cytosol_0 | 2.1.1.64 | unknown gene | -

Subsystem: Ubiquinone and other terpenoid-quinone biosynthesis